# Glyma.20G186500 targets

Organism: Glycine max
Source: PlantRegMap
Method: promoter motif matches that lie in conserved elements or pass the FunTFBS conservation filter

Targets with a functional binding site (FunTFBS) (21):
Glyma.14G071600, Glyma.07G057400, Glyma.13G034100, Glyma.12G149500, Glyma.10G204200, Glyma.02G271000, Glyma.19G026600, Glyma.03G232400, Glyma.16G111800, Glyma.20G113600, Glyma.06G315000, Glyma.11G132800, Glyma.19G079800, Glyma.02G040900, Glyma.19G079700, Glyma.04G007300, Glyma.15G100700, Glyma.15G070600, Glyma.19G130800, Glyma.14G057600, Glyma.19G229400

Targets with a motif in a conserved element (164):
Glyma.01G028400, Glyma.01G054800, Glyma.01G058500, Glyma.01G070000, Glyma.01G106400, Glyma.01G120200, Glyma.01G152000, Glyma.01G161200, Glyma.01G184900, Glyma.01G204000, Glyma.01G229200, Glyma.02G007300, Glyma.02G037300, Glyma.02G106700, Glyma.02G136600, Glyma.02G308800, Glyma.03G003500, Glyma.03G007900, Glyma.03G030300, Glyma.03G043300, Glyma.03G129600, Glyma.03G212500, Glyma.03G240800, Glyma.04G036500, Glyma.04G074700,
Glyma.04G084100, Glyma.04G085700, Glyma.04G136700, Glyma.04G238300, Glyma.04G241300, Glyma.05G009200, Glyma.05G061100, Glyma.05G162400, Glyma.05G179700, Glyma.05G192100, Glyma.05G215100, Glyma.05G244100, Glyma.05G245900, Glyma.06G000900, Glyma.06G001000, Glyma.06G002800, Glyma.06G015300, Glyma.06G085800, Glyma.06G110400, Glyma.06G125600, Glyma.06G143700, Glyma.06G178000, Glyma.06G214200, Glyma.06G266800, Glyma.06G291500,
Glyma.06G291600, Glyma.06G296900, Glyma.07G069600, Glyma.07G162600, Glyma.07G189700, Glyma.07G220200, Glyma.07G224300, Glyma.07G248800, Glyma.07G264900, Glyma.07G266100, Glyma.08G018700, Glyma.08G019300, Glyma.08G021400, Glyma.08G058100, Glyma.08G058200, Glyma.08G089900, Glyma.08G097500, Glyma.08G226900, Glyma.08G254800, Glyma.08G355900, Glyma.09G039500, Glyma.09G050200, Glyma.09G079500, Glyma.09G092300, Glyma.09G132700,
Glyma.09G139000, Glyma.09G173100, Glyma.09G190200, Glyma.10G039400, Glyma.10G097600, Glyma.10G113400, Glyma.10G133200, Glyma.10G207700, Glyma.10G225700, Glyma.10G236100, Glyma.10G273500, Glyma.11G039000, Glyma.11G081000, Glyma.11G082100, Glyma.11G082500, Glyma.11G221800, Glyma.11G240200, Glyma.12G077800, Glyma.12G089100, Glyma.12G184700, Glyma.12G193900, Glyma.12G213300, Glyma.12G214800, Glyma.12G223600, Glyma.13G123100,
Glyma.13G124600, Glyma.13G125800, Glyma.13G166800, Glyma.13G236500, Glyma.13G305600, Glyma.13G309900, Glyma.13G316600, Glyma.13G332200, Glyma.13G355900, Glyma.14G004100, Glyma.14G009900, Glyma.14G102200, Glyma.14G118600, Glyma.14G121900, Glyma.14G222300, Glyma.15G080700, Glyma.15G123100, Glyma.15G144700, Glyma.15G188000, Glyma.15G204400, Glyma.15G222500, Glyma.15G225400, Glyma.15G239100, Glyma.16G006100, Glyma.16G139300,
Glyma.16G177200, Glyma.16G189400, Glyma.17G015600, Glyma.17G041800, Glyma.17G090900, Glyma.17G103300, Glyma.17G107000, Glyma.17G114700, Glyma.17G117300, Glyma.17G185600, Glyma.17G223100, Glyma.18G001000, Glyma.18G014300, Glyma.18G035800, Glyma.18G044200, Glyma.18G049100, Glyma.18G116800, Glyma.18G163300, Glyma.18G163400, Glyma.18G169400, Glyma.18G172800, Glyma.18G204100, Glyma.18G277600, Glyma.18G298000, Glyma.19G198800,
Glyma.19G219400, Glyma.20G018500, Glyma.20G043300, Glyma.20G044500, Glyma.20G057400, Glyma.20G073600, Glyma.20G084300, Glyma.20G160000, Glyma.20G166600, Glyma.20G174900, Glyma.20G188700, Glyma.U003900, Glyma.U031600, Glyma.U031700
